EMBL GEMs Zymomonas mobilis subsp mobilis ATCC 10988: Lipids
Organism: Zymomonas mobilis subsp mobilis ATCC 10988
4 reactions and 1 gene.
The model file names no subsystems; reactions are grouped by the subsystem or pathway that their identifiers have in BiGG, VMH, KEGG or MetaCyc, so a group may be only a fragment of its pathway.

1. Acetyl CoA C acyltransferase  decanoyl CoA, EC 2.3.1.16
   Acetyl-CoA + Decanoyl CoA <-> 3-Oxododecanoyl-CoA + CoA  (cytosol)

2. Acetyl CoA C acyltransferase  dodecanoyl CoA
   Acetyl-CoA + Dodecanoyl CoA n C120CoA <-> 3-Oxotetradecanoyl-CoA + CoA  (cytosol)

3. Acyl CoA dehydrogenase  decanoyl CoA, EC 1.1.1, 1.3.99.3
   NAD+ + Decanoyl CoA <-> Trans-Dec-2-enoyl-CoA + H+ + NADH  (cytosol)
   Genes: WP_014500830.1

4. Acyl CoA dehydrogenase  dodecanoyl CoA
   NAD+ + Dodecanoyl CoA n C120CoA <-> H+ + NADH + Trans Dodec 2 enoyl CoA  (cytosol)
   Genes: WP_014500830.1